# Ribosome - Halobacillus naozhouensis
KEGG pathway hnz03010
Organism: Halobacillus naozhouensis (Prokaryotes > Bacteria > Bacilli > Halobacillus)
Projected from a reference pathway through KEGG orthologs, so not all of it need apply to this organism.
Class: Genetic Information Processing > Translation

## Genes
- rpsA (P9989_11925): 30S ribosomal protein S1 [K02945]
- rpsB (P9989_10540): 30S ribosomal protein S2 [K02967]
- rpsC (P9989_00895): 30S ribosomal protein S3 [K02982]
- rpsD (P9989_14080): 30S ribosomal protein S4 [K02986]
- rpsE (P9989_00950): 30S ribosomal protein S5 [K02988]
- rpsF (P9989_21310): 30S ribosomal protein S6 [K02990]
- rpsG (P9989_00845): 30S ribosomal protein S7 [K02992]
- rpsH (P9989_00935): 30S ribosomal protein S8 [K02994]
- rpsI (P9989_01040): 30S ribosomal protein S9 [K02996]
- rpsJ (P9989_00860): 30S ribosomal protein S10 [K02946]
- rpsK (P9989_01000): 30S ribosomal protein S11 [K02948]
- rpsL (P9989_00840): 30S ribosomal protein S12 [K02950]
- rpsM (P9989_00995): 30S ribosomal protein S13 [K02952]
- rpsN (P9989_08220): 30S ribosomal protein S14 [K02954]
- P9989_00930: type Z 30S ribosomal protein S14 [K02954]
- rpsO (P9989_10635): 30S ribosomal protein S15 [K02956]
- rpsP (P9989_10280): 30S ribosomal protein S16 [K02959]
- rpsQ (P9989_00910): 30S ribosomal protein S17 [K02961]
- rpsR (P9989_21300): 30S ribosomal protein S18 [K02963]
- rpsS (P9989_00885): 30S ribosomal protein S19 [K02965]
- rpsT (P9989_12995): 30S ribosomal protein S20 [K02968]
- rpsU (P9989_12930): 30S ribosomal protein S21 [K02970]
- rplA (P9989_00800): 50S ribosomal protein L1 [K02863]
- rplB (P9989_00880): 50S ribosomal protein L2 [K02886]
- rplC (P9989_00865): 50S ribosomal protein L3 [K02906]
- rplD (P9989_00870): 50S ribosomal protein L4 [K02926]
- rplE (P9989_00925): 50S ribosomal protein L5 [K02931]
- rplF (P9989_00940): 50S ribosomal protein L6 [K02933]
- rplL (P9989_00815): 50S ribosomal protein L7/L12 [K02935]
- rplI (P9989_21265): 50S ribosomal protein L9 [K02939]
- rplJ (P9989_00810): 50S ribosomal protein L10 [K02864]
- rplK (P9989_00795): 50S ribosomal protein L11 [K02867]
- rplM (P9989_01035): 50S ribosomal protein L13 [K02871]
- rplN (P9989_00915): 50S ribosomal protein L14 [K02874]
- rplO (P9989_00960): 50S ribosomal protein L15 [K02876]
- rplP (P9989_00900): 50S ribosomal protein L16 [K02878]
- rplQ (P9989_01010): 50S ribosomal protein L17 [K02879]
- rplR (P9989_00945): 50S ribosomal protein L18 [K02881]
- rplS (P9989_10305): 50S ribosomal protein L19 [K02884]
- rplT (P9989_13800): 50S ribosomal protein L20 [K02887]
- rplU (P9989_13380): 50S ribosomal protein L21 [K02888]
- rplV (P9989_00890): 50S ribosomal protein L22 [K02890]
- rplW (P9989_00875): 50S ribosomal protein L23 [K02892]
- rplX (P9989_00920): 50S ribosomal protein L24 [K02895]
- P9989_00485: 50S ribosomal protein L25/general stress protein Ctc [K02897]
- rpmA (P9989_13370): 50S ribosomal protein L27 [K02899]
- rpmB (P9989_10190): 50S ribosomal protein L28 [K02902]
- rpmC (P9989_00905): 50S ribosomal protein L29 [K02904]
- rpmD (P9989_00955): 50S ribosomal protein L30 [K02907]
- P9989_18805: type B 50S ribosomal protein L31 [K02909]
- rpmF (P9989_09845): 50S ribosomal protein L32 [K02911]
- rpmG (P9989_12690): 50S ribosomal protein L33 [K02913]
- rpmG (P9989_00780): 50S ribosomal protein L33 [K02913]
- rpmH (P9989_21430): 50S ribosomal protein L34 [K02914]
- rpmI (P9989_13805): 50S ribosomal protein L35 [K02916]
- rpmJ (P9989_00990): 50S ribosomal protein L36 [K02919]
- P9989_00835: 50S ribosomal protein L7ae-like protein [K07590]
